A KEGG organism pathway
Organism: Achromobacter deleyi (Prokaryotes > Bacteria > Betaproteobacteria > Achromobacter)
The steps and any description are KEGG's general ones. This genome's genes are matched to them by orthology.

[Reaction sequence 1 (genes listed for only part of it)]
1. D-Glucose 1-phosphate => ADP-glucose. Reaction R00948. No gene is listed for this step.
2. ADP-glucose => Amylose. ADP-glucose + Amylose <=> ADP + Amylose (R02421, EC 2.4.1.21). Catalysed by starch synthase: glgA (HLG70_06780).
3. Amylose <=> Starch (R02110, EC 2.4.1.18). Catalysed by 1,4-alpha-glucan branching enzyme: glgB (HLG70_06765).
4. Starch => Maltodextrin. Starch + n H2O <=> (n+1) Maltodextrin (R11261, EC 3.2.1.68). Catalysed by isoamylase: glgX (HLG70_06760).
5. Maltodextrin <=> 1-alpha-D-[(1->4)-alpha-D-Glucosyl](n-1)-alpha-D-glucopyranoside (R01824, EC 5.4.99.15). Catalysed by (1->4)-alpha-D-glucan 1-alpha-D-glucosylmutase: treY (HLG70_06745).
6. 1-alpha-D-[(1->4)-alpha-D-Glucosyl](n-1)-alpha-D-glucopyranoside => alpha,alpha-Trehalose. 1-alpha-D-[(1->4)-alpha-D-Glucosyl](n-1)-alpha-D-glucopyranoside + H2O <=> alpha,alpha-Trehalose + Maltodextrin (R11256, EC 3.2.1.141). Catalysed by maltooligosyltrehalose trehalohydrolase: treZ (HLG70_06755).

[Further reactions]
D-Glucose 1-phosphate => UDP-glucose. UTP + D-Glucose 1-phosphate <=> Diphosphate + UDP-glucose (R00289, EC 2.7.7.9). Catalysed by UTP--glucose-1-phosphate uridylyltransferase: galU (HLG70_16875).
Starch => D-Glucose 1-phosphate. Starch + Orthophosphate <=> Amylose + D-Glucose 1-phosphate (R02111, EC 2.4.1.1). Catalysed by 4-alpha-glucanotransferase: malQ (HLG70_06750).
D-Glucose 1-phosphate <=> D-Glucose 6-phosphate (R08639, EC 5.4.2.2). Catalysed by phosphomannomutase / phosphoglucomutase: HLG70_25915, HLG70_01845.
D-Glucose 1-phosphate => CDP-glucose. CTP + D-Glucose 1-phosphate <=> Diphosphate + CDP-glucose (R00956, EC 2.7.7.33). Catalysed by glucose-1-phosphate cytidylyltransferase: rfbF (HLG70_10370).
D-Glucose 6-phosphate <=> D-Fructose 6-phosphate (R00771, EC 5.3.1.9). Catalysed by glucose-6-phosphate isomerase: pgi (HLG70_22440), pgi (HLG70_25910), pgi (HLG70_01850), pgi (HLG70_07990).
alpha-Maltose 1-phosphate => Amylose. alpha-Maltose 1-phosphate + Amylose(n) <=> Orthophosphate + Amylose(n+2) (R09994, EC 2.4.99.16). Catalysed by starch synthase (maltosyl-transferring): HLG70_06775.
Starch <=> Dextrin + Maltose (R02112, EC 3.2.1.1). Catalysed by maltose alpha-D-glucosyltransferase / alpha-amylase: treS (HLG70_06770).
Maltose <=> alpha,alpha-Trehalose (R01557, EC 5.4.99.16). Catalysed by maltose alpha-D-glucosyltransferase / alpha-amylase: treS.
Maltose => D-Glucose + Amylose. Amylose + n D-Glucose <=> n Maltose (R05196, EC 2.4.1.25). Catalysed by 4-alpha-glucanotransferase: malQ.
Maltodextrin => Maltose. Maltodextrin + H2O <=> Maltose (R11262, EC 3.2.1.1). Catalysed by maltose alpha-D-glucosyltransferase / alpha-amylase: treS.

The pathway described above: Starch and sucrose metabolism - Achromobacter deleyi
KEGG pathway ady00500
Class: Metabolism > Carbohydrate metabolism
